Cofactor and Prosthetic Group Biosynthesis in Pyrolobus fumarii 1A
Subsystem of KBase model GCF_000223395.1, a genome-scale metabolic model of Pyrolobus fumarii 1A. It holds 3 reactions.
The model file names no subsystems; reactions are grouped by the subsystem or pathway that their identifiers have in BiGG, VMH, KEGG or MetaCyc, so a group may be only a fragment of its pathway.

1. thiazole phosphate synthesis
   ATP + L-Tyrosine + L-Cysteine + 1-deoxy-D-xylulose5-phosphate -> H2O + CO2 + PPi + AMP + L-Alanine + 2 H+ + 4-Methyl-5--2-phosphoethyl-thiazole + 4-Hydroxy-benzylalcohol  (cytosol)

2. S-adenosylmethione:2-demethylmenaquinone methyltransferase
   S-Adenosyl-L-methionine + 2-Demethylmenaquinone 8 -> S-Adenosyl-homocysteine + H+ + Menaquinone 8  (cytosol)

3. 4-amino-2-methyl-5-phosphomethylpyrimidine synthetase
   H2O + NAD + AIR -> NADH + 2 Formate + 4 H+ + 4-Amino-5-phosphomethyl-2-methylpyrimidine  (cytosol)